Pyruvate metabolism in Belnapia rosea CGMCC 1 10758
Subsystem of EMBL GEMs Belnapia rosea CGMCC 1 10758, a genome-scale metabolic model of Belnapia rosea CGMCC 1 10758. It holds 12 reactions and 14 genes.
The model file names no subsystems; reactions are grouped by the subsystem or pathway that their identifiers have in BiGG, VMH, KEGG or MetaCyc, so a group may be only a fragment of its pathway.

reaction | equation | compartment | EC | gene rule | PMID
ACKr: Acetate kinase | Acetate + ATP <-> Acetyl phosphate + ADP | cytosol | 2.7.2.15 | WP_090561185.1 | -
PTAr: Phosphotransacetylase | Acetyl-CoA + Phosphate <-> Acetyl phosphate + Coenzyme A | cytosol | 2.3.1.8 | WP_090561818.1 | -
ACS: Acetyl-CoA synthetase | Acetate + ATP + Coenzyme A -> Acetyl-CoA + AMP + Diphosphate | cytosol | 6.2.1.1 | WP_090564393.1 or WP_090565669.1 or WP_090565674.1 | -
ACALD: Acetaldehyde dehydrogenase (acetylating) | Acetaldehyde + Coenzyme A + Nicotinamide adenine dinucleotide <-> Acetyl-CoA + H+ + Nicotinamide adenine dinucleotide - reduced | cytosol | 1.2.1.10 | WP_090562110.1 | -
ALR3: Aldose reductase (acetol) | Acetol + H+ + Nicotinamide adenine dinucleotide phosphate - reduced -> (S)-Propane-1,2-diol + Nicotinamide adenine dinucleotide phosphate | cytosol | - | - | -
LALDO: D-Lactaldehyde NAD+ oxidoreductase (glutathione-formylating) | Reduced glutathione + D-Lactaldehyde + Nicotinamide adenine dinucleotide <-> H+ + (R)-S-Lactoylglutathione + Nicotinamide adenine dinucleotide - reduced | cytosol | - | WP_090562746.1 or WP_090568204.1 or WP_090569778.1 | -
LDH_D: D-lactate dehydrogenase | D-Lactate + Nicotinamide adenine dinucleotide <-> H+ + Nicotinamide adenine dinucleotide - reduced + Pyruvate | cytosol | 1.1.1.28 | WP_090560455.1 | -
POX2: Pyruvate Oxidase (2) | H+ + H2O + 1.5 O2 + Phosphate + Pyruvate -> Acetyl phosphate + CO2 + 2 Hydrogen peroxide | cytosol | - | WP_090561425.1 | -
PYRDC: Pyruvate decarboxylase | H+ + Pyruvate -> Acetaldehyde + CO2 | cytosol | 4.1.1.1 | WP_090565243.1 | -
ALCD2ir: Alcohol dehydrogenase  reverse rxn  acetaldehyde   ethanol | Acetaldehyde + H+ + Nicotinamide adenine dinucleotide - reduced -> Ethanol + Nicotinamide adenine dinucleotide | cytosol | 1.1.1.71 | WP_090563512.1 | -
ALCD2x: Alcohol dehydrogenase (ethanol) | Ethanol + Nicotinamide adenine dinucleotide <-> Acetaldehyde + H+ + Nicotinamide adenine dinucleotide - reduced | cytosol | 1.1.1.71 | WP_090562110.1 or WP_090562746.1 or WP_090563512.1 or WP_090569778.1 | -
OAADC: Oxaloacetate decarboxylase | H+ + Oxaloacetate -> CO2 + Pyruvate | cytosol | 4.1.1.3 | WP_090571730.1 | -